Homologous recombination - Actinomyces lilanjuaniae
KEGG pathway alil03440
Organism: Actinomyces lilanjuaniae (Prokaryotes > Bacteria > Actinomycetota > Actinomyces)
Projected from a reference pathway through KEGG orthologs, so not all of it need apply to this organism.
Class: Genetic Information Processing > Replication and repair

Homologous recombination (HR) is essential for the accurate repair of DNA double-strand breaks (DSBs), potentially lethal lesions. HR takes place in the late S-G2 phase of the cell cycle and involves the generation of a single-stranded region of DNA, followed by strand invasion, formation of a Holliday junction, DNA synthesis using the intact strand as a template, branch migration and resolution. It is investigated that RecA/Rad51 family proteins play a central role. The breast cancer susceptibility protein Brca2 and the RecQ helicase BLM (Bloom syndrome mutated) are tumor suppressors that maintain genome integrity, at least in part, through HR.

Genes:
  D5R93_08930: single-stranded DNA-binding protein [K03111]
  recF (D5R93_00015): DNA replication/repair protein RecF [K03629]
  recO (D5R93_07555): DNA repair protein RecO [K03584]
  recR (D5R93_00810): recombination protein RecR [K06187]
  ruvA (D5R93_06210): Holliday junction branch migration protein RuvA [K03550]
  ruvB (D5R93_06215): Holliday junction branch migration DNA helicase RuvB [K03551; EC 5.6.2.4]
  ruvC (D5R93_06205): crossover junction endodeoxyribonuclease RuvC [K01159; EC 3.1.21.10]
  D5R93_01380: AAA family ATPase [K03655; EC 5.6.2.4]
  D5R93_08365: ATP-dependent DNA helicase RecG [K03655; EC 5.6.2.4]
  D5R93_00010: DNA polymerase III subunit beta [K02338; EC 2.7.7.7]
  dnaX (D5R93_00805): DNA polymerase III subunit gamma/tau [K02343; EC 2.7.7.7]
  D5R93_08020: DNA polymerase III subunit delta [K02340; EC 2.7.7.7]
  D5R93_12005: DNA polymerase III subunit delta' [K02341; EC 2.7.7.7]
  D5R93_01590: 3'-5' exonuclease [K02342; EC 2.7.7.7]
  D5R93_03465: DNA polymerase III subunit epsilon [K02342; EC 2.7.7.7]
  D5R93_07425: DEDD exnuclease domain-containing protein [K02342; EC 2.7.7.7]
  D5R93_06460: primosomal protein N' [K04066; EC 5.6.2.4]
